Organism: Callithrix jacchus

Receptors in cell-cell communication lists:
GRID2: listed by ConnectomeDB2025; inferred from the human pair; PMID 22117778
NRXN1: listed by ConnectomeDB2025; inferred from the human pair; PMID 36205393
NRXN3: listed by ConnectomeDB2025; inferred from the human pair; PMID 36205393

Ligand: CBLN2